Organism: Secale cereale
Source: MapMan bin assignment (PLAZA 5.0)

Genes assigned to this bin (6):
GWHGASIY001578, GWHGASIY013640, GWHGASIY015823, GWHGASIY015928, GWHGASIY016502, GWHGASIY043225

MapMan bin: Lipid metabolism > fatty acid biosynthesis > citrate shuttle > cytosolic NADP-dependent malic enzyme
Identifier: 5.1.1.4
Parent bin: Lipid metabolism > fatty acid biosynthesis > citrate shuttle
